L-fucose degradation in Paenibacillus rhizovicinus

Class: Carbohydrate degradation. Proteins placed by automatic annotation (unreviewed entries).

Sub-pathway: L-lactaldehyde and glycerone phosphate from L-fucose
Step 1 of 3: L-fucose isomerase (EC 5.3.1.25). Genes: fucI (GZH47_06410, A0A6C0NWD1)
  L-fucose = L-fuculose [RHEA:17233]
